A KEGG organism pathway
Organism: Streptomyces pluripotens (Prokaryotes > Bacteria > Actinomycetota > Streptomyces)
Genes are placed on KEGG's reference pathway by orthology. The organism may not use every step.

[Reactions]
* 4-Hydroxy-2-oxopentanoate => Pyruvate + Acetaldehyde. Acetaldehyde + Pyruvate <=> 4-Hydroxy-2-oxopentanoate (R00750, EC 4.1.3.39). Catalysed by 4-hydroxy 2-oxovalerate aldolase: LK06_002775, LK06_031945.
* Acetaldehyde <=> Acetyl-CoA. Acetaldehyde + CoA + NAD+ <=> Acetyl-CoA + NADH + H+ (R00228, EC 1.2.1.10). Catalysed by acetaldehyde dehydrogenase: LK06_002780.
* 2-Hydroxy-5-methyl-cis,cis-muconate <=> 2-Oxo-5-methyl-cis-muconate (R05389, EC 5.3.2.6). Catalysed by 4-oxalocrotonate tautomerase: LK06_027045, LK06_027580, LK06_026170, LK06_019160.

This pathway is Xylene degradation - Streptomyces pluripotens.
KEGG pathway splu00622
Class: Metabolism > Xenobiotics biodegradation and metabolism
